Organism: Marchantia polymorpha
Source: MapMan bin assignment (PLAZA 5.0)

Genes assigned to this bin (1):
- Mapoly0101s0012

MapMan bin: Lipid metabolism > lipid degradation > triacylglycerol lipase activities > diacyl-/triacylglycerol lipase activities > lipase (ATGL)
Identifier: 5.7.1.2.4
Parent bin: Lipid metabolism > lipid degradation > triacylglycerol lipase activities > diacyl-/triacylglycerol lipase activities
